Histidine metabolism - Sphingobacterium siyangense
KEGG pathway ssiy00340
Organism: Sphingobacterium siyangense (Prokaryotes > Bacteria > Bacteroidota > Sphingobacterium)
The steps and any description are KEGG's general ones. This genome's genes are matched to them by orthology.
Class: Metabolism > Amino acid metabolism

Histidine biosynthesis, PRPP => histidine (module M00026, complete in this genome)
1) 5-Phospho-alpha-D-ribose 1-diphosphate <=> 1-(5-Phospho-D-ribosyl)-ATP. 1-(5-Phospho-D-ribosyl)-ATP + Diphosphate <=> ATP + 5-Phospho-alpha-D-ribose 1-diphosphate (R01071, EC 2.4.2.17). Catalysed by ATP phosphoribosyltransferase: JVX97_12235.
2) 1-(5-Phospho-D-ribosyl)-ATP => Phosphoribosyl-AMP. 1-(5-Phospho-D-ribosyl)-ATP + H2O <=> Phosphoribosyl-AMP + Diphosphate (R04035, EC 3.6.1.31). Catalysed by phosphoribosyl-AMP cyclohydrolase / phosphoribosyl-ATP pyrophosphohydrolase: JVX97_28360.
3) Phosphoribosyl-AMP => 5-(5-Phospho-D-ribosylaminoformimino)-1-(5-phosphoribosyl)-imidazole-4-carboxamide. Phosphoribosyl-AMP + H2O <=> 5-(5-Phospho-D-ribosylaminoformimino)-1-(5-phosphoribosyl)-imidazole-4-carboxamide (R04037, EC 3.5.4.19). Catalysed by phosphoribosyl-AMP cyclohydrolase / phosphoribosyl-ATP pyrophosphohydrolase: JVX97_28360.
4) 5-(5-Phospho-D-ribosylaminoformimino)-1-(5-phosphoribosyl)-imidazole-4-carboxamide <=> N-(5'-Phospho-D-1'-ribulosylformimino)-5-amino-1-(5''-phospho-D-ribosyl)-4-imidazolecarboxamide (R04640, EC 5.3.1.16). Catalysed by phosphoribosylformimino-5-aminoimidazole carboxamide ribotide isomerase: JVX97_28370.
5) N-(5'-Phospho-D-1'-ribulosylformimino)-5-amino-1-(5''-phospho-D-ribosyl)-4-imidazolecarboxamide => D-erythro-1-(Imidazol-4-yl)glycerol 3-phosphate. N-(5'-Phospho-D-1'-ribulosylformimino)-5-amino-1-(5''-phospho-D-ribosyl)-4-imidazolecarboxamide + L-Glutamine <=> D-erythro-1-(Imidazol-4-yl)glycerol 3-phosphate + 1-(5'-Phosphoribosyl)-5-amino-4-imidazolecarboxamide + L-Glutamate (R04558, EC 4.3.2.10). Catalysed by imidazole glycerol-phosphate synthase subunit HisF: hisF (JVX97_28365); imidazole glycerol-phosphate synthase subunit HisH: hisH (JVX97_28375).
6) D-erythro-1-(Imidazol-4-yl)glycerol 3-phosphate => 3-(Imidazol-4-yl)-2-oxopropyl phosphate. D-erythro-1-(Imidazol-4-yl)glycerol 3-phosphate <=> 3-(Imidazol-4-yl)-2-oxopropyl phosphate + H2O (R03457, EC 4.2.1.19). Catalysed by imidazoleglycerol-phosphate dehydratase / histidinol-phosphatase: hisB (JVX97_28380).
7) 3-(Imidazol-4-yl)-2-oxopropyl phosphate <=> L-Histidinol phosphate. L-Histidinol phosphate + 2-Oxoglutarate <=> 3-(Imidazol-4-yl)-2-oxopropyl phosphate + L-Glutamate (R03243, EC 2.6.1.9). Catalysed by histidinol-phosphate aminotransferase: hisC (JVX97_28385).
8) L-Histidinol phosphate => L-Histidinol. L-Histidinol phosphate + H2O <=> L-Histidinol + Orthophosphate (R03013, EC 3.1.3.15). Catalysed by imidazoleglycerol-phosphate dehydratase / histidinol-phosphatase: hisB.
9) L-Histidinol => L-Histidinal. L-Histidinol + NAD+ <=> L-Histidinal + NADH + H+ (R03012, EC 1.1.1.23). Catalysed by histidinol dehydrogenase: hisD (JVX97_12230).
10) L-Histidinal => L-Histidine. L-Histidinal + H2O + NAD+ <=> L-Histidine + NADH + H+ (R01163, EC 1.1.1.23). Catalysed by histidinol dehydrogenase: hisD.

Histidine degradation, histidine => N-formiminoglutamate => glutamate (module M00045, complete in this genome)
1) L-Histidine => Urocanate. L-Histidine <=> Urocanate + Ammonia (R01168, EC 4.3.1.3). Catalysed by histidine ammonia-lyase: hutH (JVX97_17250), JVX97_21835.
2) Urocanate => 4-Imidazolone-5-propanoate. 4-Imidazolone-5-propanoate <=> Urocanate + H2O (R02914, EC 4.2.1.49). Catalysed by urocanate hydratase: JVX97_17260.
3) 4-Imidazolone-5-propanoate => N-Formimino-L-glutamate. 4-Imidazolone-5-propanoate + H2O <=> N-Formimino-L-glutamate (R02288, EC 3.5.2.7). Catalysed by imidazolonepropionase: hutI (JVX97_17255).
4) N-Formimino-L-glutamate => N-Formyl-L-glutamate. Reaction R02286. No gene is listed for this step.
5) N-Formyl-L-glutamate => L-Glutamate. Reaction R00525. No gene is listed for this step.
* Alternative to steps 4-5: N-Formimino-L-glutamate => L-Glutamate. N-Formimino-L-glutamate + H2O <=> L-Glutamate + Formamide (R02285, EC 3.5.3.8). Catalysed by formiminoglutamase: hutG (JVX97_17265), JVX97_04295.

Further reactions
* Imidazole-4-acetaldehyde => Imidazole-4-acetate. Imidazole-4-acetaldehyde + NAD+ + H2O <=> Imidazole-4-acetate + NADH + H+ (R04065, EC 1.2.1.3). Catalysed by aldehyde dehydrogenase (NAD+): JVX97_26895, JVX97_14765.

Modules complete in this genome
* Histidine biosynthesis, PRPP => histidine (M00026)
* Histidine degradation, histidine => N-formiminoglutamate => glutamate (M00045)
